EMBL GEMs Streptomyces melanosporofaciens DSM 40318: Cysteine Metabolism
Organism: Streptomyces melanosporofaciens DSM 40318
8 reactions and 18 genes.
The model file names no subsystems; reactions are grouped by the subsystem or pathway that their identifiers have in BiGG, VMH, KEGG or MetaCyc, so a group may be only a fragment of its pathway.

- Cys-Gly + H2O → L-Cysteine + Glycine in the cytosol. Alanyl aminopeptidase (cys-gly) (EC 3.4.13.18), encoded by WP_093461191.1 or WP_093470287.1.
- L-Cysteine + H2O → Hydrogen sulfide + Ammonium + Pyruvate in the cytosol. Cysteine Desulfhydrase (EC 4.4.1.8), encoded by WP_093462416.1 or WP_093469668.1 or WP_093470678.1.
- O-Acetyl-L-serine + Hydrogen sulfide → Acetate + L-Cysteine + H+ in the cytosol. Cysteine synthase (EC 2.5.1.65), encoded by WP_093462169.1 or WP_093466598.1 or WP_093468793.1.
- ATP + GTP + H2O + Sulfate → Adenosine 5'-phosphosulfate + GDP + Phosphate + Diphosphate in the cytosol. Sulfate adenyltransferase (EC 2.7.7.4), encoded by WP_037952879.1 or (WP_093465418.1 and WP_093465419.1) or (WP_093466239.1 and WP_093466241.1).
- Adenosine 5'-phosphosulfate + ATP → ADP + H+ + 3'-Phosphoadenylyl sulfate in the cytosol. Adenylyl-sulfate kinase (EC 2.7.1.25), encoded by WP_043238383.1 or (WP_093465418.1 and WP_093465419.1).
- 3'-Phosphoadenylyl sulfate + Reduced thioredoxin → 2 H+ + Adenosine 3',5'-bisphosphate + Sulfite + Oxidized thioredoxin in the cytosol. Phosphoadenylyl-sulfate reductase (thioredoxin) (EC 1.8.4.8), encoded by WP_093461537.1 or WP_093463167.1 or WP_093465421.1.
- H2O + Adenosine 3',5'-bisphosphate → AMP + Phosphate in the cytosol. 3',5'-bisphosphate nucleotidase (EC 3.1.3.7), no gene assigned.
- Acetyl-CoA + L-Serine ⇌ O-Acetyl-L-serine + CoA in the cytosol. Serine O-acetyltransferase (EC 2.3.1.30), encoded by WP_059144908.1.

Genes: WP_043238383.1, WP_093465418.1, WP_093465419.1, WP_093461191.1, WP_093470287.1, WP_093462416.1, WP_093469668.1, WP_093470678.1, WP_093462169.1, WP_093466598.1, WP_093468793.1, WP_093461537.1, WP_093463167.1, WP_093465421.1, WP_037952879.1, WP_093466239.1, WP_093466241.1, WP_059144908.1